Tricarboxylic acid cycle in Durio zibethinus

Class: Carbohydrate metabolism. Proteins placed by automatic annotation (unreviewed entries).

Sub-pathway: succinate from succinyl-CoA (ligase route)
Step 1 of 1: succinate--CoA ligase (ADP-forming) (EC 6.2.1.5). Genes: LOC111282714 (A0A6P5XG31), LOC111283898 (A0A6P5XIS6), LOC111294312 (A0A6P5YT20), LOC111305320 (A0A6P6A176), LOC111309215 (A0A6P6AGI7)
  succinate + ATP + CoA = succinyl-CoA + ADP + phosphate [RHEA:17661]

Sub-pathway: fumarate from succinate (eukaryal route)
Step 1 of 1: succinate dehydrogenase (EC 1.3.5.1). Genes: LOC111291933 (A0A6P5YHJ1), LOC111292406 (A0A6P5YJN3), LOC111300044 (A0A6P5ZGB4), LOC111316591 (A0A6P6BB37), LOC111317178 (A0A6P6BDX6)
  a quinone + succinate = fumarate + a quinol [RHEA:40523]
